Pathway: Galactose metabolism - Agrobacterium salinitolerans
KEGG pathway asal00052
Organism: Agrobacterium salinitolerans (Prokaryotes > Bacteria > Alphaproteobacteria > Agrobacterium)
The steps and any description are KEGG's general ones. This genome's genes are matched to them by orthology.
Class: Metabolism > Carbohydrate metabolism

## Galactonate degradation, De Ley-Doudoroff pathway, galactonate => glycerate-3P (module M00552, complete in this genome)
1) D-Galactonate => 2-Dehydro-3-deoxy-D-galactonate. D-Galactonate <=> 2-Dehydro-3-deoxy-D-galactonate + H2O (R03033, EC 4.2.1.6). Catalysed by galactonate dehydratase: CFBP5507_14250.
2) 2-Dehydro-3-deoxy-D-galactonate => 2-Dehydro-3-deoxy-6-phospho-D-galactonate. ATP + 2-Dehydro-3-deoxy-D-galactonate <=> ADP + 2-Dehydro-3-deoxy-6-phospho-D-galactonate (R03387, EC 2.7.1.58). Catalysed by 2-dehydro-3-deoxygalactonokinase: CFBP5507_01720, CFBP5507_19885.
3) 2-Dehydro-3-deoxy-6-phospho-D-galactonate => D-Glyceraldehyde 3-phosphate. 2-Dehydro-3-deoxy-6-phospho-D-galactonate <=> Pyruvate + D-Glyceraldehyde 3-phosphate (R01064, EC 4.1.2.21). Catalysed by 2-dehydro-3-deoxyphosphogalactonate aldolase: CFBP5507_01715.
4) D-Glyceraldehyde 3-phosphate => 3-Phospho-D-glyceroyl phosphate. D-Glyceraldehyde 3-phosphate + Orthophosphate + NAD+ <=> 3-Phospho-D-glyceroyl phosphate + NADH + H+ (R01061, EC 1.2.1.12). Catalysed by glyceraldehyde 3-phosphate dehydrogenase (phosphorylating): gap (CFBP5507_20455).
5) 3-Phospho-D-glyceroyl phosphate => 3-Phospho-D-glycerate. ATP + 3-Phospho-D-glycerate <=> ADP + 3-Phospho-D-glyceroyl phosphate (R01512, EC 2.7.2.3). Catalysed by phosphoglycerate kinase: CFBP5507_20440.

## Galactose degradation, Leloir pathway, galactose => alpha-D-glucose-1P (module M00632, partly present)
1) D-Galactose <=> alpha-D-Galactose (R10619, EC 5.1.3.3). Catalysed by aldose 1-epimerase: CFBP5507_18565, CFBP5507_12390, CFBP5507_15465.
2) alpha-D-Galactose => alpha-D-Galactose 1-phosphate. Reaction R01092. No gene is listed for this step.
3) alpha-D-Galactose 1-phosphate + UDP-glucose <=> UDP-alpha-D-galactose + D-Glucose 1-phosphate. Reaction R00955. No gene is listed for this step.
4) UDP-alpha-D-galactose <=> UDP-glucose. UDP-glucose <=> UDP-alpha-D-galactose (R00291, EC 5.1.3.2). Catalysed by UDP-glucose 4-epimerase: galE (CFBP5507_00860), galE (CFBP5507_18185).

## Further reactions
Galactitol => D-Tagatose. Galactitol + NAD+ <=> D-Tagatose + NADH + H+ (R02928, EC 1.1.1.16). Catalysed by galactitol 2-dehydrogenase / sorbitol dehydrogenase: CFBP5507_23135.
D-Tagatose <=> D-Tagatose 6-phosphate. ATP + D-Tagatose <=> ADP + D-Tagatose 6-phosphate (R02927, EC 2.7.1.101). Catalysed by tagatose kinase: CFBP5507_23125.
D-Tagatose 1,6-bisphosphate <=> Glycerone phosphate + D-Glyceraldehyde 3-phosphate (R01069, EC 4.1.2.40). Catalysed by tagatose 1,6-diphosphate aldolase: CFBP5507_17165.
D-Tagatose 6-phosphate <=> D-Fructose 6-phosphate (R11623, EC 5.1.3.40). Catalysed by D-tagatose 6-phosphate 4-epimerase: CFBP5507_23120.
D-Galactose => D-Galactono-1,4-lactone. D-Galactose + NAD+ <=> D-Galactono-1,4-lactone + NADH + H+ (R01094, EC 1.1.1.48). Catalysed by D-galactose 1-dehydrogenase: CFBP5507_03695; galactose dehydrogenase: CFBP5507_01725.
D-Galactose => D-Galactono-1,4-lactone. D-Galactose + NADP+ <=> D-Galactono-1,4-lactone + NADPH + H+ (R01097, EC 1.1.1.120, 1.1.1.48). Catalysed by D-galactose 1-dehydrogenase: CFBP5507_03695; galactose dehydrogenase: CFBP5507_01725.
alpha-D-Glucose <=> alpha-D-Glucose 6-phosphate. ATP + alpha-D-Glucose <=> ADP + alpha-D-Glucose 6-phosphate (R01786, EC 2.7.1.2). Catalysed by glucokinase: CFBP5507_13840.
alpha-D-Galactosyl-(1->3)-1D-myo-inositol <=> D-Galactose + myo-Inositol. alpha-D-Galactosyl-(1->3)-1D-myo-inositol + H2O <=> myo-Inositol + D-Galactose (R01194, EC 3.2.1.22). Catalysed by alpha-galactosidase: CFBP5507_15720, CFBP5507_15745.
Raffinose => Sucrose. Raffinose + H2O <=> D-Galactose + Sucrose (R01103, EC 3.2.1.22). Catalysed by alpha-galactosidase: CFBP5507_15720, CFBP5507_15745.
Sucrose => D-Glucose + D-Fructose. Sucrose + H2O <=> D-Fructose + D-Glucose (R00801, EC 3.2.1.20, 3.2.1.26). Catalysed by alpha-glucosidase: CFBP5507_01180, CFBP5507_10215; beta-fructofuranosidase: CFBP5507_02845.
Raffinose => Melibiose. Raffinose + H2O <=> Melibiose + D-Fructose (R02410, EC 3.2.1.26). Catalysed by beta-fructofuranosidase: CFBP5507_02845.
Melibiose => D-Galactose + D-Glucose. Melibiose + H2O <=> D-Galactose + D-Glucose (R01101, EC 3.2.1.22). Catalysed by alpha-galactosidase: CFBP5507_15720, CFBP5507_15745.
Stachyose => D-Galactose + Raffinose. Stachyose + H2O <=> Raffinose + D-Galactose (R03634, EC 3.2.1.22). Catalysed by alpha-galactosidase: CFBP5507_15720, CFBP5507_15745.
Stachyose => D-Gal alpha 1->6D-Gal alpha 1->6D-Glucose. Stachyose + H2O <=> D-Gal alpha 1->6D-Gal alpha 1->6D-Glucose + D-Fructose (R03635, EC 3.2.1.26). Catalysed by beta-fructofuranosidase: CFBP5507_02845.
D-Gal alpha 1->6D-Gal alpha 1->6D-Glucose => Melibiose + D-Galactose. D-Gal alpha 1->6D-Gal alpha 1->6D-Glucose + H2O <=> D-Galactose + Melibiose (R05549, EC 3.2.1.22). Catalysed by alpha-galactosidase: CFBP5507_15720, CFBP5507_15745.
D-Glucose 1-phosphate <=> UDP-glucose. UTP + D-Glucose 1-phosphate <=> Diphosphate + UDP-glucose (R00289, EC 2.7.7.9). Catalysed by UTP--glucose-1-phosphate uridylyltransferase: CFBP5507_18720, galU (CFBP5507_20185).
D-Glucose 1-phosphate <=> alpha-D-Glucose 6-phosphate (R00959, EC 5.4.2.2). Catalysed by phosphoglucomutase: CFBP5507_18605.
3-beta-D-Galactosyl-sn-glycerol <=> Glycerol + D-Galactose. 3-beta-D-Galactosyl-sn-glycerol + H2O <=> D-Galactose + Glycerol (R01104, EC 3.2.1.22). Catalysed by alpha-galactosidase: CFBP5507_15720, CFBP5507_15745.
Epimelibiose <=> D-Mannose + D-Galactose. Epimelibiose + H2O <=> D-Mannose + D-Galactose (R01329, EC 3.2.1.22). Catalysed by alpha-galactosidase: CFBP5507_15720, CFBP5507_15745.
Melibiitol <=> D-Sorbitol + D-Galactose. Melibiitol + H2O <=> D-Sorbitol + D-Galactose (R02926, EC 3.2.1.22). Catalysed by alpha-galactosidase: CFBP5507_15720, CFBP5507_15745.

## Compounds on the reference map, across all species
UDP-glucose; D-Glucose; UDP-alpha-D-galactose; D-Fructose 6-phosphate; Sucrose; D-Fructose; D-Glucose 1-phosphate; Glycerone phosphate; Glycerol; D-Glyceraldehyde 3-phosphate; D-Galactose; myo-Inositol; D-Mannose; Lactose; alpha-D-Glucose; alpha-D-Galactose 1-phosphate; Raffinose; D-Glyceraldehyde; alpha-D-Glucose 6-phosphate; D-Sorbitol; D-Tagatose; D-Galactonate; alpha-D-Galactose; D-Tagatose 6-phosphate; D-Galactose 6-phosphate; N-Acetyl-D-galactosamine; 2-Dehydro-3-deoxy-D-galactonate; alpha-D-Galactosyl-(1->3)-1D-myo-inositol; 2-Dehydro-3-deoxy-6-phospho-D-galactonate; Stachyose; Galactitol; D-Galactosamine; D-Galactono-1,5-lactone; D-Galactono-1,4-lactone; UDP-alpha-D-galactofuranose; D-Tagatose 1,6-bisphosphate; Lactose 6'-phosphate; Melibiitol; Epimelibiose; 3-beta-D-Galactosyl-sn-glycerol; Melibiose; D-Gal alpha 1->6D-Gal alpha 1->6D-Glucose; Galactan; Galactitol 1-phosphate; N-Acetyl-D-galactosamine 6-phosphate; D-Galactosamine 6-phosphate

## Modules complete in this genome
Galactonate degradation, De Ley-Doudoroff pathway, galactonate => glycerate-3P (M00552)

## Related pathways
Glycolysis / Gluconeogenesis; Pentose phosphate pathway; Pentose and glucuronate interconversions; Fructose and mannose metabolism; Amino sugar and nucleotide sugar metabolism
